Organism: Galdieria sulphuraria
Source: MapMan bin assignment (Mercator4 X4, Ensembl Plants 39)

Beta subunit (1):
- Gasu_28890 (2-oxoisovalerate dehydrogenase E1 component, beta subunit)

MapMan bin: Amino acid metabolism > degradation > branched-chain amino acid > branched-chain alpha-keto acid dehydrogenase complex > E1 2-oxoisovalerate dehydrogenase subcomplex
Identifier: 4.2.7.2.1
Parent bin: Amino acid metabolism > degradation > branched-chain amino acid > branched-chain alpha-keto acid dehydrogenase complex
Child terms with annotated genes: Amino acid metabolism > degradation > branched-chain amino acid > branched-chain alpha-keto acid dehydrogenase complex > E1 2-oxoisovalerate dehydrogenase subcomplex > beta subunit (1)
